A KEGG organism pathway
Organism: Chondromyces crocatus (Prokaryotes > Bacteria > Myxococcota > Chondromyces)
The steps and any description are KEGG's general ones. This genome's genes are matched to them by orthology.

Reaction sequence 1:
1. alpha-D-Glucose => alpha-D-Glucose 6-phosphate. ATP + alpha-D-Glucose <=> ADP + alpha-D-Glucose 6-phosphate (R01786, EC 2.7.1.2). Catalysed by glucokinase: CMC5_043990. Alternatively: Polyphosphate + alpha-D-Glucose <=> Polyphosphate + alpha-D-Glucose 6-phosphate (R02189, EC 2.7.1.63). Catalysed by polyphosphate glucokinase: CMC5_011670.
2. alpha-D-Glucose 6-phosphate <=> D-Fructose 6-phosphate (R13199, EC 5.3.1.9). Catalysed by glucose-6-phosphate isomerase: pgi (CMC5_033120).
3. D-Fructose 6-phosphate => D-Fructose 1,6-bisphosphate. ATP + D-Fructose 6-phosphate <=> ADP + D-Fructose 1,6-bisphosphate (R00756, EC 2.7.1.11). Catalysed by ATP-dependent phosphofructokinase / diphosphate-dependent phosphofructokinase: pfkA (CMC5_016140), pfkA (CMC5_073720).
4. D-Fructose 1,6-bisphosphate <=> Glycerone phosphate + D-Glyceraldehyde 3-phosphate (R01068, EC 4.1.2.13). Catalysed by fructose-bisphosphate aldolase, class I: kbaY (CMC5_017690), kbaY (CMC5_060830).
5. Glycerone phosphate <=> D-Glyceraldehyde 3-phosphate. D-Glyceraldehyde 3-phosphate <=> Glycerone phosphate (R01015, EC 5.3.1.1). Catalysed by triosephosphate isomerase (TIM): tpiA (CMC5_016460).
6. D-Glyceraldehyde 3-phosphate <=> 3-Phospho-D-glyceroyl phosphate. D-Glyceraldehyde 3-phosphate + Orthophosphate + NAD+ <=> 3-Phospho-D-glyceroyl phosphate + NADH + H+ (R01061, EC 1.2.1.12). Catalysed by glyceraldehyde 3-phosphate dehydrogenase (phosphorylating): gap (CMC5_016440).
7. 3-Phospho-D-glyceroyl phosphate <=> 3-Phospho-D-glycerate. ATP + 3-Phospho-D-glycerate <=> ADP + 3-Phospho-D-glyceroyl phosphate (R01512, EC 2.7.2.3). Catalysed by phosphoglycerate kinase: pgk (CMC5_016450).
8. 3-Phospho-D-glycerate <=> 2-Phospho-D-glycerate. 2-Phospho-D-glycerate <=> 3-Phospho-D-glycerate (R01518, EC 5.4.2.11, 5.4.2.12). Catalysed by 2,3-bisphosphoglycerate-dependent phosphoglycerate mutase: gpmA (CMC5_029150); 2,3-bisphosphoglycerate-independent phosphoglycerate mutase: gpmA (CMC5_020860); 2,3-bisphosphoglycerate-dependent phosphoglycerate mutase: gpm (CMC5_005880).
9. 2-Phospho-D-glycerate <=> Phosphoenolpyruvate. 2-Phospho-D-glycerate <=> Phosphoenolpyruvate + H2O (R00658, EC 4.2.1.11). Catalysed by enolase 1/2/3: CMC5_083340.
10. Phosphoenolpyruvate => Pyruvate. ATP + Pyruvate <=> ADP + Phosphoenolpyruvate (R00200, EC 2.7.1.40). Catalysed by pyruvate kinase: pyk (CMC5_037960), CMC5_075000.

Reaction sequence 2:
1. Oxaloacetate => Phosphoenolpyruvate. GTP + Oxaloacetate <=> GDP + Phosphoenolpyruvate + CO2 (R00431, EC 4.1.1.32). Catalysed by phosphoenolpyruvate carboxykinase (GTP): pckA (CMC5_042400). Alternatively: ITP + Oxaloacetate <=> IDP + Phosphoenolpyruvate + CO2 (R00726, EC 4.1.1.32). Catalysed by phosphoenolpyruvate carboxykinase (GTP): pckA.
2. Phosphoenolpyruvate <=> 2-Phospho-D-glycerate. Reaction R00658 (CMC5_083340), as in step 9 of reaction sequence 1.
3. 2-Phospho-D-glycerate <=> 3-Phospho-D-glycerate. Reaction R01518 (gpmA, gpm), as in step 8 of reaction sequence 1.
4. 3-Phospho-D-glycerate <=> 3-Phospho-D-glyceroyl phosphate. Reaction R01512 (pgk), as in step 7 of reaction sequence 1.
5. 3-Phospho-D-glyceroyl phosphate <=> D-Glyceraldehyde 3-phosphate. Reaction R01061 (gap), as in step 6 of reaction sequence 1.
6. D-Glyceraldehyde 3-phosphate <=> Glycerone phosphate. Reaction R01015 (tpiA), as in step 5 of reaction sequence 1.
7. Glycerone phosphate + D-Glyceraldehyde 3-phosphate <=> D-Fructose 1,6-bisphosphate. Reaction R01068 (kbaY), as in step 4 of reaction sequence 1.
8. D-Fructose 1,6-bisphosphate => D-Fructose 6-phosphate. D-Fructose 1,6-bisphosphate + H2O <=> D-Fructose 6-phosphate + Orthophosphate (R00762, EC 3.1.3.11). Catalysed by fructose-1,6-bisphosphatase I: glpX (CMC5_060880).

Reaction sequence 3:
1. Pyruvate + Thiamin diphosphate => 2-(alpha-Hydroxyethyl)thiamine diphosphate. Pyruvate + Thiamin diphosphate <=> 2-(alpha-Hydroxyethyl)thiamine diphosphate + CO2 (R00014, EC 1.2.4.1). Catalysed by pyruvate dehydrogenase E1 component subunit alpha: CMC5_002780, CMC5_041310, CMC5_066680; pyruvate dehydrogenase E1 component subunit beta: CMC5_041300, bkdA2 (CMC5_066690).
2. 2-(alpha-Hydroxyethyl)thiamine diphosphate + Enzyme N6-(lipoyl)lysine <=> [Dihydrolipoyllysine-residue acetyltransferase] S-acetyldihydrolipoyllysine + Thiamin diphosphate (R03270, EC 1.2.4.1). Catalysed by pyruvate dehydrogenase E1 component subunit alpha: CMC5_002780, CMC5_041310, CMC5_066680; pyruvate dehydrogenase E1 component subunit beta: CMC5_041300, bkdA2.
3. [Dihydrolipoyllysine-residue acetyltransferase] S-acetyldihydrolipoyllysine <=> Acetyl-CoA + Enzyme N6-(dihydrolipoyl)lysine. Acetyl-CoA + Enzyme N6-(dihydrolipoyl)lysine <=> CoA + [Dihydrolipoyllysine-residue acetyltransferase] S-acetyldihydrolipoyllysine (R02569, EC 2.3.1.12). Catalysed by pyruvate dehydrogenase E2 component (dihydrolipoyllysine-residue acetyltransferase): CMC5_041290, CMC5_066700.
Alternative to steps 1-3: Pyruvate => Acetyl-CoA. Pyruvate + CoA + NAD+ <=> Acetyl-CoA + CO2 + NADH + H+ (R00209, EC 1.2.1.104). Catalysed by pyruvate dehydrogenase E1 component subunit alpha: CMC5_002780, CMC5_041310, CMC5_066680; pyruvate dehydrogenase E1 component subunit beta: CMC5_041300, bkdA2; dihydrolipoyl dehydrogenase: lpdA (CMC5_002800); pyruvate dehydrogenase E2 component (dihydrolipoyllysine-residue acetyltransferase): CMC5_041290, CMC5_066700.
4. Enzyme N6-(dihydrolipoyl)lysine <=> Enzyme N6-(lipoyl)lysine. Enzyme N6-(dihydrolipoyl)lysine + NAD+ <=> Enzyme N6-(lipoyl)lysine + NADH + H+ (R07618, EC 1.8.1.4). Catalysed by dihydrolipoyl dehydrogenase: lpdA.

Further reactions:
beta-D-Glucose => beta-D-Glucose 6-phosphate. ATP + beta-D-Glucose <=> ADP + beta-D-Glucose 6-phosphate (R01600, EC 2.7.1.2). Catalysed by glucokinase: CMC5_043990.
beta-D-Glucose => beta-D-Glucose 6-phosphate. Polyphosphate + beta-D-Glucose <=> Polyphosphate + beta-D-Glucose 6-phosphate (R02187, EC 2.7.1.63). Catalysed by polyphosphate glucokinase: CMC5_011670.
alpha-D-Glucose 6-phosphate <=> beta-D-Glucose 6-phosphate (R02739, EC 5.3.1.9). Catalysed by glucose-6-phosphate isomerase: pgi.
alpha-D-Glucose 6-phosphate <=> beta-D-Fructose 6-phosphate (R02740, EC 5.3.1.9). Catalysed by glucose-6-phosphate isomerase: pgi.
D-Fructose 6-phosphate <=> D-Fructose 1,6-bisphosphate. Diphosphate + D-Fructose 6-phosphate <=> Orthophosphate + D-Fructose 1,6-bisphosphate (R00764, EC 2.7.1.90). Catalysed by ATP-dependent phosphofructokinase / diphosphate-dependent phosphofructokinase: pfkA.
Pyruvate <=> Phosphoenolpyruvate. ATP + Pyruvate + H2O <=> AMP + Phosphoenolpyruvate + Orthophosphate (R00199, EC 2.7.9.2). Catalysed by pyruvate, water dikinase: CMC5_021730, CMC5_047480.
Pyruvate <=> Phosphoenolpyruvate. ATP + Pyruvate + Orthophosphate <=> AMP + Phosphoenolpyruvate + Diphosphate (R00206, EC 2.7.9.1). Catalysed by pyruvate, orthophosphate dikinase: ppdK (CMC5_009840).
Acetate => Acetyl-CoA. ATP + Acetate + CoA <=> AMP + Diphosphate + Acetyl-CoA (R00235, EC 6.2.1.1). Catalysed by acetyl-CoA synthetase: acs (CMC5_007720), acs (CMC5_009420), CMC5_078580.
Acetaldehyde <=> Acetate. Acetaldehyde + NAD+ + H2O <=> Acetate + NADH + H+ (R00710, EC 1.2.1.3). Catalysed by aldehyde dehydrogenase (NAD+): aldA (CMC5_010990), aldA (CMC5_030260), aldA (CMC5_069450).
Acetaldehyde <=> Acetate. Acetaldehyde + NADP+ + H2O <=> Acetate + NADPH + H+ (R00711, EC 1.2.1.-). Catalysed by aldehyde dehydrogenase: aldA (CMC5_005890).
Ethanol <=> Acetaldehyde. Ethanol + NADP+ <=> Acetaldehyde + NADPH + H+ (R00746, EC 1.1.1.2). Catalysed by alcohol dehydrogenase (NADP+): adhP (CMC5_023160), adhP (CMC5_049630), CMC5_056740, adhP (CMC5_072800).
Ethanol <=> Acetaldehyde. Ethanol + NAD+ <=> Acetaldehyde + NADH + H+ (R00754, EC 1.1.1.1). Catalysed by S-(hydroxymethyl)glutathione dehydrogenase / alcohol dehydrogenase: adhP (CMC5_036950); alcohol dehydrogenase, propanol-preferring: adhP (CMC5_053670).
D-Glucose 1-phosphate <=> alpha-D-Glucose 6-phosphate (R00959, EC 5.4.2.2). Catalysed by phosphoglucomutase: pgm (CMC5_063140); phosphomannomutase / phosphoglucomutase: cpsG (CMC5_008980).

Compounds on the reference map, across all species:
Pyruvate; Acetyl-CoA; D-Glucose; Acetate; Oxaloacetate; Thiamin diphosphate; Phosphoenolpyruvate; Acetaldehyde; D-Fructose 6-phosphate; D-Glucose 1-phosphate; Glycerone phosphate; D-Glyceraldehyde 3-phosphate; (S)-Lactate; 3-Phospho-D-glycerate; beta-D-Glucose; 3-Phospho-D-glyceroyl phosphate; alpha-D-Glucose; D-Fructose 1,6-bisphosphate; Ethanol; 2-Phospho-D-glycerate; alpha-D-Glucose 6-phosphate; 2,3-Bisphospho-D-glycerate; beta-D-Glucose 6-phosphate; Salicin; 2-(alpha-Hydroxyethyl)thiamine diphosphate; Arbutin; Arbutin 6-phosphate; Salicin 6-phosphate; Enzyme N6-(lipoyl)lysine; Enzyme N6-(dihydrolipoyl)lysine; [Dihydrolipoyllysine-residue acetyltransferase] S-acetyldihydrolipoyllysine

This pathway is Glycolysis / Gluconeogenesis - Chondromyces crocatus.
KEGG pathway ccro00010
Class: Metabolism > Carbohydrate metabolism

Glycolysis is the process of converting glucose into pyruvate and generating small amounts of ATP (energy) and NADH (reducing power). It is a central pathway that produces important precursor metabolites: six-carbon compounds of glucose-6P and fructose-6P and three-carbon compounds of glycerone-P, glyceraldehyde-3P, glycerate-3P, phosphoenolpyruvate, and pyruvate. Acetyl-CoA, another important precursor metabolite, is produced by oxidative decarboxylation of pyruvate. When the enzyme genes of this pathway are examined in completely sequenced genomes, the reaction steps of three-carbon compounds from glycerone-P to pyruvate form a conserved core module, which is found in almost all organisms and which sometimes contains operon structures in bacterial genomes. Gluconeogenesis is a synthesis pathway of glucose from noncarbohydrate precursors. It is essentially a reversal of glycolysis with minor variations of alternative paths.

Modules complete in this genome:
Glycolysis, core module involving three-carbon compounds (M00002)
Gluconeogenesis, oxaloacetate => fructose-6P (M00003)
Glycolysis (Embden-Meyerhof pathway), glucose => pyruvate (M00001)
Pyruvate oxidation, pyruvate => acetyl-CoA (M00307)

Related pathways:
Citrate cycle (TCA cycle); Pentose phosphate pathway; Starch and sucrose metabolism; Pyruvate metabolism; Propanoate metabolism; Carbon fixation by Calvin cycle
